Gluconeogenesis in Aquella oligotrophica

Class: Carbohydrate biosynthesis. Proteins placed by automatic annotation (unreviewed entries).

Member: pyruvate, water dikinase (EC 2.7.9.2). Genes: CUN60_12130 (A0A2I7N978)
  pyruvate + ATP + H2O = phosphoenolpyruvate + AMP + phosphate + 2 H(+) [RHEA:11364]
Member: glucose-6-phosphate isomerase (EC 5.3.1.9). Genes: pgi (CUN60_05325, A0A2I7N5L4)
  alpha-D-glucose 6-phosphate = beta-D-fructose 6-phosphate [RHEA:11816]
Member: triose-phosphate isomerase (EC 5.3.1.1). Genes: tpiA (CUN60_03370, A0A2I7N4M3)
  D-glyceraldehyde 3-phosphate = dihydroxyacetone phosphate [RHEA:18585]
